Menaquinone biosynthesis in Pectobacterium parmentieri SCC3193

Genome GCF_000260925.1 (Gammaproteobacteria); 10 of 12 orthologous groups present.

- MenF, Isochorismate synthase (COG1169; EC 5.4.4.2): W5S_RS02860 (WP_014698678.1, 398 aa), W5S_RS15545 (WP_043898820.1, 440 aa)
  chorismate = isochorismate
- MenD, 2-succinyl-5-enolpyruvyl-6-hydroxy-3-cyclohexene-1-carboxylate synthase (COG1165; EC 2.2.1.9): W5S_RS15540 (WP_014700787.1, 560 aa)
  isochorismate + 2-oxoglutarate + H(+) = 5-enolpyruvoyl-6-hydroxy-2-succinyl-cyclohex-3-ene-1-carboxylate + CO2
- MenH, 2-succinyl-6-hydroxy-2,4-cyclohexadiene-1-carboxylate synthase (COG0596; EC 4.2.99.20): W5S_RS15100 (WP_043898818.1, 255 aa), W5S_RS15535 (WP_014700786.1, 266 aa), W5S_RS17535 (WP_014701148.1, 296 aa), W5S_RS20750 (WP_014701724.1, 255 aa)
  5-enolpyruvoyl-6-hydroxy-2-succinyl-cyclohex-3-ene-1-carboxylate = (1R,6R)-6-hydroxy-2-succinyl-cyclohexa-2,4-diene-1-carboxylate + pyruvate
- MenC, O-succinylbenzoate synthase (COG1441; EC 4.2.1.113): W5S_RS15525 (WP_014700785.1, 323 aa)
  (1R,6R)-6-hydroxy-2-succinyl-cyclohexa-2,4-diene-1-carboxylate = 2-succinylbenzoate + H2O
- MenE/FadK, O-succinylbenzoic acid-CoA ligase (COG0318; EC 6.2.1.26): W5S_RS06250 (WP_014699056.1, 477 aa), W5S_RS10580 (WP_043899038.1, 561 aa), W5S_RS15520 (WP_014700784.1, 470 aa), W5S_RS18210 (WP_014701264.1, 725 aa)
  2-succinylbenzoate + ATP + CoA = 2-succinylbenzoyl-CoA + AMP + diphosphate
- MenB, 1,4-dihydroxy-2-naphthoyl-CoA synthase (COG0447; EC 4.1.3.36): W5S_RS15530 (WP_005976180.1, 285 aa)
  2-succinylbenzoyl-CoA + H(+) = 1,4-dihydroxy-2-naphthoyl-CoA + H2O
- FadM, 1,4-dihydroxy-2-naphthoyl-CoA hydrolase (COG0824; EC 3.1.2.28): W5S_RS14955 (WP_014700690.1, 134 aa), W5S_RS15805 (WP_014700827.1, 132 aa), W5S_RS23115 (WP_014702152.1, 140 aa)
  1,4-dihydroxy-2-naphthoyl-CoA + H2O = 1,4-dihydroxy-2-naphthoate + CoA + H(+)
- MenA, 1,4-dihydroxy-2-naphthoate polyprenyltransferase (COG1575; EC 2.5.1.74): W5S_RS00910 (WP_012822008.1, 305 aa)
  an all-trans-polyprenyl diphosphate + 1,4-dihydroxy-2-naphthoate + H(+) = a 2-demethylmenaquinol + CO2 + diphosphate
- Add, 6-amino-6-deoxyfutalosine deaminase (COG1816; EC 3.5.4.40): W5S_RS11110 (WP_014699953.1, 337 aa)
  6-amino-6-deoxyfutalosine + H2O + H(+) = futalosine + NH4(+)
- MtnN, Futalosine hydrolase (COG0775; EC 3.2.2.26): W5S_RS05315 (WP_014698907.1, 232 aa), W5S_RS08465 (WP_014699482.1, 486 aa)
  futalosine + H2O = dehypoxanthine futalosine + hypoxanthine
Not found in this genome: MqnA (COG1427), MqnD (COG2107)
